salidroside biosynthesis

Organism: Rosa chinensis
Source: RchinensisCyc enzyme list, placed on PMN pathways by enzyme name (computationally predicted pathway/genome database)

Steps:
1. L-tyrosine + H+ => tyramine + CO2 (EC 4.1.1.28, 4.1.1.25; TYROSINE-DECARBOXYLASE-RXN)
   enzyme: tyrosine decarboxylase, encoded by RcHm_v2.0_Chr6g0286451
2. tyramine + dioxygen + H2O => (4-hydroxyphenyl)acetaldehyde + ammonium + hydrogen peroxide (EC 1.4.3.4; RXN-5821)
   no enzyme is linked to this step in the database
3. H+ + (4-hydroxyphenyl)acetaldehyde + NADH => 4-tyrosol + NAD+ (EC 1.1.1.1; RXN3O-4113)
   no enzyme is linked to this step in the database
4. 4-tyrosol + UDP-α-D-glucose => salidroside + UDP + H+ (RXN-12370)
   enzyme: tyrosol UDP-glucosyltransferase, encoded by RcHm_v2.0_Chr6g0256511, RcHm_v2.0_Chr6g0256571, RcHm_v2.0_Chr6g0257751, RcHm_v2.0_Chr2g0111601

Genes (5): RcHm_v2.0_Chr6g0286451, RcHm_v2.0_Chr6g0256511, RcHm_v2.0_Chr6g0256571, RcHm_v2.0_Chr6g0257751, RcHm_v2.0_Chr2g0111601

Identifier: PWY-6802
Pathway class: Secondary Metabolite Biosynthesis
Evidence in the reference record: computational

Summary (from the reference record of this pathway):
salidroside is an important pharmaceutical compound isolated from Rhodiola species. These species are mainly found in alpine regions of Asia and Scandinavia. salidroside is an adaptogen with medicinal properties such as anti-fatigue, anti-senescence and anti-radiation effects. Natural habitats are limiting for its continuous supply and the cultivation of this plant requires 4-5 years, therefore, alternate ways to produce salidroside have been explored using in vitro studies. salidroside is a phenylethanoid glycoside and is derived from phenylalanine or L-tyrosine. Over expression of PAL gene did not increase salidroside production as shown in this study [PMID 18426479]. salidroside production, using Rhodiola sachalinensis hairy roots induced by Agrobacterium rhizogenes gave promising yields. The optimal concentration of the precursors; tyrosol, phenylalanine and L-tyrosine along with elicitor concentration was established in this study [PMID 17329834]. salidroside is mainly found in the roots. The glycosylation of tyrosol is the final step of the biosynthesis of salidroside, the glycosyltransferases responsible for salidroside biosynthesis have been isolated [PMID 21497865] and [PMID 17333022]. The biosynthesis of tyrosol was worked out latter; its precursor was thought to be tyramine, which is synthesized from L-tyrosine. The isolation and over expression of a tyrosine decarboxylase resulted in the increase in tyrosol and salidroside production, indicating its role in the biosynthesis of salidroside [PMID 21538102]. Further, in this study [PMID 15227984] it has been shown that red light promotes salidroside production but decreases the plant biomass.
